Glycerophospholipid metabolism in Algoriphagus lacus

Class: Membrane lipid metabolism. Proteins placed by automatic annotation (unreviewed entries).

Member: glycerol-3-phosphate dehydrogenase [NAD(P)(+)] (EC 1.1.1.94); glycerol-3-phosphate dehydrogenase (NAD(+)) (EC 1.1.1.8). Genes: gpsA (D0X99_08445, A0A418PTH2)
  sn-glycerol 3-phosphate + NAD(+) = dihydroxyacetone phosphate + NADH + H(+) [RHEA:11092]
  sn-glycerol 3-phosphate + NADP(+) = dihydroxyacetone phosphate + NADPH + H(+) [RHEA:11096]
